Pathway: Naphthalene degradation - Capillimicrobium parvum
KEGG pathway sbae00626
Organism: Capillimicrobium parvum (Prokaryotes > Bacteria > Actinomycetota > Capillimicrobium)
Genes are placed on KEGG's reference pathway by orthology. The organism may not use every step.
Class: Metabolism > Xenobiotics biodegradation and metabolism

## Reactions
* 1-Hydroxymethylnaphthalene => 1-Naphthaldehyde. 1-Hydroxymethylnaphthalene + NAD+ <=> 1-Naphthaldehyde + NADH + H+ (R06917, EC 1.1.1.1). Catalysed by alcohol dehydrogenase: adhD (DSM104329_03792); S-(hydroxymethyl)glutathione dehydrogenase / alcohol dehydrogenase: frmA (DSM104329_05227); acetaldehyde dehydrogenase / alcohol dehydrogenase: adhE (DSM104329_02676); alcohol dehydrogenase, propanol-preferring: adhT_2 (DSM104329_02051), adhA (DSM104329_05035).
* (2-Naphthyl)methanol => 2-Naphthaldehyde. (2-Naphthyl)methanol + NAD+ <=> 2-Naphthaldehyde + NADH + H+ (R06927, EC 1.1.1.1). Catalysed by alcohol dehydrogenase: adhD; S-(hydroxymethyl)glutathione dehydrogenase / alcohol dehydrogenase: frmA; acetaldehyde dehydrogenase / alcohol dehydrogenase: adhE; alcohol dehydrogenase, propanol-preferring: adhT_2, adhA.
